# Cell wall organisation > cutin and suberin > export > suberin/cutin lipid exporter (DSO)

Organism: Phyllostachys edulis
Source: MapMan bin assignment (PLAZA 5.0)

Genes assigned to this bin (4):
PH02Gene36377, PH02Gene09773, PH02Gene14838, PH02Gene02096

Identifier: 21.9.4.1
Parent bin: Cell wall organisation > cutin and suberin > export
